# Diterpenoid biosynthesis - Trifolium pratense (red clover)
KEGG pathway tpra00904
Organism: Trifolium pratense (red clover) (Eukaryotes > Plants > Eudicots > Pea family)
Projected from a reference pathway through KEGG orthologs, so not all of it need apply to this organism.
Class: Metabolism > Metabolism of terpenoids and polyketides

[Gibberellin A12 biosynthesis, plants, GAPP => GA12 (module M00927, complete in this genome)]
1. Geranylgeranyl diphosphate <=> ent-Copalyl diphosphate (R02068, EC 5.5.1.13). Catalysed by ent-copalyl diphosphate synthase: 123888694, 123892879.
2. ent-Copalyl diphosphate => ent-Kaurene. ent-Copalyl diphosphate <=> ent-Kaurene + Diphosphate (R05092, EC 4.2.3.19). Catalysed by ent-kaurene synthase: 123893887, 123893891.
3. ent-Kaurene => Kaur-16-en-18-ol. ent-Kaurene + [Reduced NADPH---hemoprotein reductase] + Oxygen <=> Kaur-16-en-18-ol + [Oxidized NADPH---hemoprotein reductase] + H2O (R06291, EC 1.14.14.86). Catalysed by ent-kaurene oxidase: 123899576, 123899848.
4. Kaur-16-en-18-ol => Kaur-16-en-18-al. Kaur-16-en-18-ol + [Reduced NADPH---hemoprotein reductase] + Oxygen <=> Kaur-16-en-18-al + [Oxidized NADPH---hemoprotein reductase] + 2 H2O (R06292, EC 1.14.14.86). Catalysed by ent-kaurene oxidase: 123899576, 123899848.
5. Kaur-16-en-18-al => Kaur-16-en-18-oic acid. Kaur-16-en-18-al + [Reduced NADPH---hemoprotein reductase] + Oxygen <=> Kaur-16-en-18-oic acid + [Oxidized NADPH---hemoprotein reductase] + H2O (R06293, EC 1.14.14.86). Catalysed by ent-kaurene oxidase: 123899576, 123899848.
6. Kaur-16-en-18-oic acid => ent-7alpha-Hydroxykaur-16-en-19-oic acid. Kaur-16-en-18-oic acid + [Reduced NADPH---hemoprotein reductase] + Oxygen <=> ent-7alpha-Hydroxykaur-16-en-19-oic acid + [Oxidized NADPH---hemoprotein reductase] + H2O (R06294, EC 1.14.14.107). Catalysed by ent-kaurenoic acid monooxygenase: 123894420, 123894421, 123895690, 123895691, 123895692, 123900978, 123908724.
7. ent-7alpha-Hydroxykaur-16-en-19-oic acid => Gibberellin A12 aldehyde. ent-7alpha-Hydroxykaur-16-en-19-oic acid + [Reduced NADPH---hemoprotein reductase] + Oxygen <=> Gibberellin A12 aldehyde + [Oxidized NADPH---hemoprotein reductase] + 2 H2O (R06295, EC 1.14.14.107). Catalysed by ent-kaurenoic acid monooxygenase: 123894420, 123894421, 123895690, 123895691, 123895692, 123900978, 123908724.
8. Gibberellin A12 aldehyde => Gibberellin A12. Gibberellin A12 aldehyde + [Reduced NADPH---hemoprotein reductase] + Oxygen <=> Gibberellin A12 + [Oxidized NADPH---hemoprotein reductase] + H2O (R06297, EC 1.14.14.107). Catalysed by ent-kaurenoic acid monooxygenase: 123894420, 123894421, 123895690, 123895691, 123895692, 123900978, 123908724.

[Gibberellin A4/A1 biosynthesis, plants, GA12/GA53 => GA4/GA1 (module M00928, complete in this genome)]
1. Gibberellin A12 => Gibberellin A15 open lactone. Gibberellin A12 + 2-Oxoglutarate + Oxygen <=> Gibberellin A15 open lactone + Succinate + CO2 (R06322, EC 1.14.11.12). Catalysed by gibberellin-44 dioxygenase: 123885336, 123898246, 123902837, 123909380, 123911019, 123918071.
2. Gibberellin A15 open lactone => Gibberellin A24. Gibberellin A15 open lactone + 2-Oxoglutarate + Oxygen <=> Gibberellin A24 + Succinate + CO2 + H2O (R06323, EC 1.14.11.12). Catalysed by gibberellin-44 dioxygenase: 123885336, 123898246, 123902837, 123909380, 123911019, 123918071.
3. Gibberellin A24 => Gibberellin A9. Gibberellin A24 <=> Gibberellin A9 + CO2 (R06326, EC 1.14.11.12). Catalysed by gibberellin-44 dioxygenase: 123885336, 123898246, 123902837, 123909380, 123911019, 123918071.
4. Gibberellin A9 => Gibberellin A4. Gibberellin A9 + 2-Oxoglutarate + Oxygen <=> Gibberellin A4 + Succinate + CO2 (R06336, EC 1.14.11.15). Catalysed by gibberellin 3beta-dioxygenase: 123899771, 123914875.
5. New starting compound: Gibberellin A53 => Gibberellin A44 diacid. Gibberellin A53 + 2-Oxoglutarate + Oxygen <=> Gibberellin A44 diacid + Succinate + CO2 (R05097, EC 1.14.11.12). Catalysed by gibberellin-44 dioxygenase: 123885336, 123898246, 123902837, 123909380, 123911019, 123918071.
6. Gibberellin A44 diacid => Gibberellin A19. Gibberellin A44 diacid + 2-Oxoglutarate + Oxygen <=> Gibberellin A19 + Succinate + CO2 + H2O (R03806, EC 1.14.11.12). Catalysed by gibberellin-44 dioxygenase: 123885336, 123898246, 123902837, 123909380, 123911019, 123918071.
7. Gibberellin A19 => Gibberellin A20. Gibberellin A19 + 2 2-Oxoglutarate + 2 Oxygen <=> Gibberellin A20 + 3 CO2 + 2 Succinate + H2O (R03807, EC 1.14.11.12). Catalysed by gibberellin-44 dioxygenase: 123885336, 123898246, 123902837, 123909380, 123911019, 123918071.
8. Gibberellin A20 => Gibberellin A1. Gibberellin A20 + 2-Oxoglutarate + Oxygen <=> Gibberellin A1 + Succinate + CO2 (R03009, EC 1.14.11.15). Catalysed by gibberellin 3beta-dioxygenase: 123899771, 123914875.

[Further reactions]
* (E,E)-Geranyllinalool <=> (E,E)-4,8,12-Trimethyltrideca-1,3,7,11-tetraene. (E,E)-Geranyllinalool + [Reduced NADPH---hemoprotein reductase] + Oxygen <=> (E,E)-4,8,12-Trimethyltrideca-1,3,7,11-tetraene + But-3-en-2-one + [Oxidized NADPH---hemoprotein reductase] + 2 H2O (R10562, EC 1.14.14.58). Catalysed by trimethyltridecatetraene/dimethylnonatriene synthase: 123923894.
* ent-7alpha-Hydroxykaur-16-en-19-oic acid => 6beta,7beta-Dihydroxykaurenoic acid. ent-7alpha-Hydroxykaur-16-en-19-oic acid + [Reduced NADPH---hemoprotein reductase] + Oxygen <=> 6beta,7beta-Dihydroxykaurenoic acid + [Oxidized NADPH---hemoprotein reductase] + H2O (R06296, EC 1.14.14.107). Catalysed by ent-kaurenoic acid monooxygenase: 123894420, 123894421, 123895690, 123895691, 123895692, 123900978, 123908724.
* Gibberellin A4 => Gibberellin A34. Gibberellin A4 + 2-Oxoglutarate + Oxygen <=> Gibberellin A34 + Succinate + CO2 (R06338, EC 1.14.11.13). Catalysed by gibberellin 2beta-dioxygenase: 123884989, 123889783, 123894896, 123898148, 123898304, 123899939, 123899952, 123902135, 123907234, 123909532, 123912842, 123917703, 123918774.
* Gibberellin A34 <=> Gibberellin A34-catabolite (R06342, EC 1.14.11.13). Catalysed by gibberellin 2beta-dioxygenase: 123884989, 123889783, 123894896, 123898148, 123898304, 123899939, 123899952, 123902135, 123907234, 123909532, 123912842, 123917703, 123918774.
* Gibberellin A1 => Gibberellin A8. Gibberellin A1 + 2-Oxoglutarate + Oxygen <=> Gibberellin A8 + Succinate + CO2 (R03008, EC 1.14.11.13). Catalysed by gibberellin 2beta-dioxygenase: 123884989, 123889783, 123894896, 123898148, 123898304, 123899939, 123899952, 123902135, 123907234, 123909532, 123912842, 123917703, 123918774.
* Gibberellin A8 <=> Gibberellin A8-catabolite (R06345, EC 1.14.11.13). Catalysed by gibberellin 2beta-dioxygenase: 123884989, 123889783, 123894896, 123898148, 123898304, 123899939, 123899952, 123902135, 123907234, 123909532, 123912842, 123917703, 123918774.
* Gibberellin A20 => Gibberellin A29. Gibberellin A20 + 2-Oxoglutarate + Oxygen <=> Gibberellin A29 + Succinate + CO2 (R03809, EC 1.14.11.13). Catalysed by gibberellin 2beta-dioxygenase: 123884989, 123889783, 123894896, 123898148, 123898304, 123899939, 123899952, 123902135, 123907234, 123909532, 123912842, 123917703, 123918774.
* Gibberellin A29 <=> Gibberellin A29-catabolite (R06344, EC 1.14.11.13). Catalysed by gibberellin 2beta-dioxygenase: 123884989, 123889783, 123894896, 123898148, 123898304, 123899939, 123899952, 123902135, 123907234, 123909532, 123912842, 123917703, 123918774.
* Gibberellin A9 => Gibberellin A51. Gibberellin A9 + 2-Oxoglutarate + Oxygen <=> Gibberellin A51 + Succinate + CO2 (R06337, EC 1.14.11.13). Catalysed by gibberellin 2beta-dioxygenase: 123884989, 123889783, 123894896, 123898148, 123898304, 123899939, 123899952, 123902135, 123907234, 123909532, 123912842, 123917703, 123918774.
* Gibberellin A51 <=> Gibberellin A51-catabolite (R06343, EC 1.14.11.13). Catalysed by gibberellin 2beta-dioxygenase: 123884989, 123889783, 123894896, 123898148, 123898304, 123899939, 123899952, 123902135, 123907234, 123909532, 123912842, 123917703, 123918774.

[Modules complete in this genome]
* Gibberellin A12 biosynthesis, plants, GAPP => GA12 (M00927)
* Gibberellin A4/A1 biosynthesis, plants, GA12/GA53 => GA4/GA1 (M00928)
